Enterobacterial common antigen biosynthesis in Plesiomonas shigelloides 302-73

Class: Bacterial outer membrane biogenesis. Proteins placed by automatic annotation (unreviewed entries).

Member: dTDP-4-amino-4,6-dideoxygalactose transaminase (EC 2.6.1.59). Genes: wecE (PLESHI_07221, R8ARZ9)
  dTDP-4-amino-4,6-dideoxy-alpha-D-galactose + 2-oxoglutarate = dTDP-4-dehydro-6-deoxy-alpha-D-glucose + L-glutamate [RHEA:10368]
Member: UDP-N-acetylglucosamine 2-epimerase (non-hydrolyzing) (EC 5.1.3.14). Genes: wecB (PLESHI_07196, R8ARZ5)
  UDP-N-acetyl-alpha-D-glucosamine = UDP-N-acetyl-alpha-D-mannosamine [RHEA:17213]
Member: UDP-N-acetyl-D-mannosamine dehydrogenase (EC 1.1.1.336). Genes: wecC (PLESHI_07201, R8AS00)
  UDP-N-acetyl-alpha-D-mannosamine + 2 NAD(+) + H2O = UDP-N-acetyl-alpha-D-mannosaminouronate + 2 NADH + 3 H(+) [RHEA:25780]
Member: UDP-N-acetylglucosamine--undecaprenyl-phosphate N-acetylglucosaminephosphotransferase (EC 2.7.8.33). Genes: wecA (PLESHI_07186, R8AS12)
  di-trans,octa-cis-undecaprenyl phosphate + UDP-N-acetyl-alpha-D-glucosamine = N-acetyl-alpha-D-glucosaminyl-di-trans,octa-cis-undecaprenyl diphosphate + UMP [RHEA:28090]
Member: dTDP-4-amino-4,6-dideoxy-D-galactose acyltransferase (EC 2.3.1.210). Genes: wecD (PLESHI_07216, R8ARZ6)
  dTDP-4-amino-4,6-dideoxy-alpha-D-galactose + acetyl-CoA = dTDP-4-acetamido-4,6-dideoxy-alpha-D-galactose + CoA + H(+) [RHEA:34443]
